Organism: Mobilicoccus pelagius NBRC 104925. Proteins placed by automatic annotation (unreviewed entries).

Member: diacylglycerol O-acyltransferase (EC 2.3.1.20). Genes: MOPEL_073_01210 (H5URX2)
  an acyl-CoA + a 1,2-diacyl-sn-glycerol = a triacyl-sn-glycerol + CoA [RHEA:10868]

Pathway: triacylglycerol biosynthesis (glycerolipid metabolism) in Mobilicoccus pelagius NBRC 104925.
